Organism: Bifidobacterium biavatii DSM 23969. Proteins placed by automatic annotation (unreviewed entries).

Other members. Genes: BBIA_1683 (A0A086ZUK0)

Pathway: GDP-alpha-D-mannose biosynthesis (nucleotide-sugar biosynthesis) in Bifidobacterium biavatii DSM 23969.
